Organism: Crocosphaera chwakensis CCY0110. Proteins placed by automatic annotation (unreviewed entries).

Member: pyruvate, water dikinase (EC 2.7.9.2). Genes: CY0110_20203 (A3ISI6), CY0110_27089 (A3IVQ4)
  pyruvate + ATP + H2O = phosphoenolpyruvate + AMP + phosphate + 2 H(+) [RHEA:11364]
Member: glucose-6-phosphate isomerase (EC 5.3.1.9). Genes: pgi (CY0110_00135, A3IN42)
  alpha-D-glucose 6-phosphate = beta-D-fructose 6-phosphate [RHEA:11816]
Member: triose-phosphate isomerase (EC 5.3.1.1). Genes: tpiA (CY0110_26218, A3IPC8)
  D-glyceraldehyde 3-phosphate = dihydroxyacetone phosphate [RHEA:18585]
Member: phosphoenolpyruvate carboxykinase (ATP) (EC 4.1.1.49). Genes: pckA (CY0110_29959, A3INT7)
  oxaloacetate + ATP = phosphoenolpyruvate + ADP + CO2 [RHEA:18617]

Pathway: gluconeogenesis (carbohydrate biosynthesis) in Crocosphaera chwakensis CCY0110.
